Beta-ketoadipate pathway in Pseudomonas multiresinivorans

Class: Aromatic compound metabolism. Proteins placed by automatic annotation (unreviewed entries).

Sub-pathway: 5-oxo-4,5-dihydro-2-furylacetate from catechol
Step 1 of 3: catechol 1,2-dioxygenase (EC 1.13.11.1). Genes: catA (G4G71_11650, A0A7Z3BKD4), catA (G4G71_15225, A0A7Z3BM13)
  catechol + O2 = cis,cis-muconate + 2 H(+) [RHEA:23852]
Step 3 of 3: muconolactone Delta-isomerase (EC 5.3.3.4). Genes: catC (G4G71_11645, A0A7Z3BKD2)
  (S)-muconolactone = (4,5-dihydro-5-oxofuran-2-yl)-acetate [RHEA:12348]

Sub-pathway: acetyl-CoA and succinyl-CoA from 3-oxoadipate
Step 1 of 2: 3-oxoadipate CoA-transferase (EC 2.8.3.6). Genes: G4G71_08600 (A0A7Z3BJA8), G4G71_11655 (A0A7Z3BKB1), G4G71_11660 (A0A7Z3BKM0), G4G71_14975 (A0A7Z3BLG9), G4G71_14980 (A0A7Z3BLR0), G4G71_08595 (A0A7Z3GU72)
  3-oxoadipate + succinyl-CoA = 3-oxoadipyl-CoA + succinate [RHEA:12048]
